Organism: Zostera marina
Source: PlantRegMap
Method: promoter scan with the factor's binding motif, no further support

Genes with the motif in their promoter (304):
Zosma103g00070, Zosma156g00340, Zosma314g00170, Zosma107g00300, Zosma65g01000, Zosma136g00330, Zosma27g01520, Zosma37g01260, Zosma123g00010, Zosma11g00840, Zosma288g00170, Zosma40g00170, Zosma209g00410, Zosma53g00180, Zosma16g01270, Zosma35g00530, Zosma34g00370, Zosma1g01950, Zosma350g00030, Zosma175g00210, Zosma269g00190, Zosma343g00020, Zosma203g00210, Zosma318g00020, Zosma159g00400,
Zosma138g00230, Zosma6g00820, Zosma43g00170, Zosma53g00120, Zosma33g00770, Zosma16g00010, Zosma450g00080, Zosma222g00250, Zosma2g00890, Zosma203g00360, Zosma224g00390, Zosma199g00270, Zosma105g00300, Zosma202g00210, Zosma294g00120, Zosma34g01280, Zosma53g01050, Zosma13g00230, Zosma225g00090, Zosma68g00940, Zosma261g00180, Zosma315g00040, Zosma91g00770, Zosma82g00820, Zosma10g00510,
Zosma72g00190, Zosma217g00170, Zosma30g00220, Zosma103g00020, Zosma13g00350, Zosma248g00460, Zosma390g00020, Zosma366g00020, Zosma143g00120, Zosma80g00580, Zosma248g00270, Zosma44g00020, Zosma347g00060, Zosma240g00160, Zosma32g00550, Zosma193g00110, Zosma223g00430, Zosma53g00890, Zosma20g00610, Zosma20g00520, Zosma345g00180, Zosma1g02750, Zosma190g00050, Zosma87g00510, Zosma224g00230,
Zosma271g00200, Zosma37g00420, Zosma25g01320, Zosma20g00860, Zosma17g01010, Zosma239g00040, Zosma106g00660, Zosma17g00770, Zosma71g00180, Zosma6g01490, Zosma6g01560, Zosma398g00050, Zosma156g00250, Zosma93g01000, Zosma317g00340, Zosma25g00300, Zosma116g00320, Zosma125g00240, Zosma178g00380, Zosma55g00440, Zosma506g00030, Zosma721g00050, Zosma104g00360, Zosma29g00270, Zosma482g00010,
Zosma339g00100, Zosma6g01620, Zosma168g00180, Zosma7g00500, Zosma35g00330, Zosma11g00300, Zosma117g00400, Zosma236g00050, Zosma76g00970, Zosma253g00020, Zosma156g00010, Zosma101g00430, Zosma25g01270, Zosma74g00500, Zosma440g00070, Zosma142g00270, Zosma30g00170, Zosma174g00030, Zosma56g01110, Zosma72g00160, Zosma17g01030, Zosma438g00010, Zosma292g00170, Zosma54g00740, Zosma180g00120,
Zosma123g00770, Zosma96g00370, Zosma230g00150, Zosma270g00030, Zosma522g00040, Zosma80g00380, Zosma139g00400, Zosma228g00070, Zosma16g00400, Zosma64g00280, Zosma2g00050, Zosma68g00390, Zosma36g00700, Zosma1g01520, Zosma313g00120, Zosma44g00450, Zosma406g00010, Zosma31g00250, Zosma103g00080, Zosma128g00230, Zosma61g00170, Zosma2g02480, Zosma18g00250, Zosma103g00680, Zosma9g01560,
Zosma96g00640, Zosma5g00800, Zosma14g00050, Zosma9g00620, Zosma208g00460, Zosma96g00450, Zosma160g00360, Zosma95g00120, Zosma226g00290, Zosma25g01330, Zosma161g00370, Zosma7g01500, Zosma95g00440, Zosma136g00270, Zosma253g00150, Zosma53g00110, Zosma44g00250, Zosma185g00460, Zosma100g00100, Zosma82g00650, Zosma163g00160, Zosma425g00180, Zosma490g00010, Zosma4g01690, Zosma68g00420,
Zosma241g00440, Zosma4g01150, Zosma20g01350, Zosma36g00140, Zosma40g00400, Zosma169g00390, Zosma123g00750, Zosma237g00350, Zosma169g00150, Zosma254g00020, Zosma41g00450, Zosma91g00760, Zosma162g00620, Zosma114g00870, Zosma20g00870, Zosma229g00140, Zosma22g01270, Zosma8g01630, Zosma99g00040, Zosma26g00830, Zosma77g00150, Zosma174g00260, Zosma121g00130, Zosma88g00590, Zosma25g00480,
Zosma59g00630, Zosma172g00040, Zosma303g00080, Zosma246g00160, Zosma3g01340, Zosma76g01140, Zosma93g00810, Zosma189g00310, Zosma72g00110, Zosma33g01150, Zosma334g00070, Zosma41g00460, Zosma4g01250, Zosma29g00550, Zosma21g01160, Zosma105g00410, Zosma93g00860, Zosma29g01090, Zosma3g01410, Zosma125g00660, Zosma136g00320, Zosma123g00050, Zosma597g00010, Zosma524g00040, Zosma234g00320,
Zosma215g00160, Zosma29g00650, Zosma223g00300, Zosma208g00420, Zosma34g01270, Zosma44g00370, Zosma106g00070, Zosma242g00010, Zosma16g00710, Zosma14g01520, Zosma467g00010, Zosma100g00010, Zosma94g00560, Zosma329g00010, Zosma171g00570, Zosma93g00940, Zosma144g00360, Zosma495g00100, Zosma139g00290, Zosma303g00090, Zosma48g00820, Zosma375g00080, Zosma95g00030, Zosma376g00110, Zosma147g00020,
Zosma246g00150, Zosma92g00460, Zosma178g00370, Zosma10g00460, Zosma234g00100, Zosma1g00620, Zosma82g00640, Zosma84g00200, Zosma147g00250, Zosma4g01060, Zosma5g00510, Zosma72g00800, Zosma82g00800, Zosma156g00240, Zosma241g00170, Zosma91g00600, Zosma54g00890, Zosma195g00260, Zosma28g01190, Zosma119g00240, Zosma147g00220, Zosma68g00380, Zosma463g00030, Zosma136g00280, Zosma155g00150,
Zosma116g00590, Zosma207g00250, Zosma114g00540, Zosma7g01200, Zosma181g00020, Zosma52g00740, Zosma327g00090, Zosma46g00700, Zosma13g00380, Zosma22g01020, Zosma67g00620, Zosma139g00390, Zosma101g00810, Zosma267g00210, Zosma181g00050, Zosma222g00320, Zosma24g01420, Zosma121g00820, Zosma25g00170, Zosma77g00380, Zosma10g00260, Zosma487g00080, Zosma324g00280, Zosma181g00060, Zosma120g00030,
Zosma27g00190, Zosma33g00510, Zosma154g00270, Zosma37g01300

Regulon: Zosma5g01920 targets
